Organism: Bagarius yarrelli. Proteins placed by automatic annotation (unreviewed entries).

Member: glycine hydroxymethyltransferase (EC 2.1.2.1). Genes: Baya_3415 (A0A556TP61)
  (6R)-5,10-methylene-5,6,7,8-tetrahydrofolate + glycine + H2O = (6S)-5,6,7,8-tetrahydrofolate + L-serine [RHEA:15481]
Member: methylenetetrahydrofolate reductase (NADPH) (EC 1.5.1.53); methylenetetrahydrofolate reductase [NAD(P)H] (EC 1.5.1.20). Genes: Baya_7557 (A0A556U227)
  (6S)-5-methyl-5,6,7,8-tetrahydrofolate + NADP(+) = (6R)-5,10-methylene-5,6,7,8-tetrahydrofolate + NADPH + H(+) [RHEA:19817]
Member: methenyltetrahydrofolate cyclohydrolase (EC 3.5.4.9); formate--tetrahydrofolate ligase (EC 6.3.4.3). Genes: Baya_14737 (A0A556V9W0)
  (6R)-5,10-methenyltetrahydrofolate + H2O = (6R)-10-formyltetrahydrofolate + H(+) [RHEA:23700]
  (6S)-5,6,7,8-tetrahydrofolate + formate + ATP = (6R)-10-formyltetrahydrofolate + ADP + phosphate [RHEA:20221]
Other members. Genes: Baya_12179 (A0A556V2B2), Baya_2530 (A0A556VXS1)

Pathway: tetrahydrofolate interconversion (one-carbon metabolism) in Bagarius yarrelli.
